Organism: Homo sapiens
Category: Metabolite Pathway / Metabolic

## Reactions among these elements
1. Malonyl-CoA => Acetyl-CoA + Carbon dioxide; catalyst: Malonyl-CoA decarboxylase, mitochondrial (MLYCD)
2. Acetyl-CoA + L-Carnitine <=> L-Acetylcarnitine + Coenzyme A; catalyst: Carnitine O-acetyltransferase (CRAT)
3. L-Acetylcarnitine + L-Carnitine => Acetyl-CoA + Coenzyme A; catalyst: Carnitine O-acetyltransferase (CRAT)
4. Acetyl-CoA => Malonyl-CoA; catalyst: Acetyl-CoA carboxylase 1 (ACACA)

## Proteins
Carnitine O-palmitoyltransferase 1, liver isoform (CPT1A, P50416); Long-chain fatty acid transport protein 1 (SLC27A1, Q6PCB7); Mitochondrial carnitine/acylcarnitine carrier protein (SLC25A20, O43772); Long-chain-fatty-acid--CoA ligase 1 (ACSL1, P33121); Acetyl-CoA carboxylase 1 (ACACA, Q13085); Malonyl-CoA decarboxylase, mitochondrial (MLYCD, O95822); Carnitine O-palmitoyltransferase 2, mitochondrial (CPT2, P23786); Carnitine O-acetyltransferase (CRAT, P43155); Transporter

## Genes in the diagram
SLC22A5

## Compounds and other labels in the diagram
Acetyl-CoA; Adenosine monophosphate; Adenosine triphosphate; Biotin; Carbon dioxide; Coenzyme A; Fatty Acids; L-Acetylcarnitine; L-Carnitine; Magnesium; Malonyl-CoA; Manganese; Pyrophosphate

## Summary
5-hydroxyoct-2-enedioylcarnitine is an acylcarnitine. The general role of acylcarnitines is to transport acyl-groups, organic acids and fatty acids, from the cytoplasm into the mitochondria so that they can be broken down to produce energy. As part of this process, 5-hydroxyoct-2-enedioic acid is first transported into the cell via the long-chain fatty acid transport protein 1 (FATP1). Once inside the cell it undergoes a reaction to form an acyl-CoA derivative called 5-hydroxyoct-2-enedioyl-CoA. This reaction is facilitated by the long-chain fatty-acid CoA ligase 1 protein, which adds a CoA moiety to appropriate acyl groups. Many acyl-CoA groups will then further react with other zwitterionic compounds such as carnitine (to form acylcarnitines) and amino acids (to form acyl amides). The carnitine needed to form acylcarnitines inside the cell is transported into the cell by the organic cation/carnitine transporter 2. In forming an acylcarnitine derivative, 5-hydroxyoct-2-enedioyl-CoA reacts with L-carnitine to form 5-hydroxyoct-2-enedioylcarnitine. This reaction is catalyzed by carnitine O-palmitoyltransferase. This enzyme resides in the mitochondrial outer membrane. While this reaction takes place, the 5-hydroxyoct-2-enedioylcarnitine is moved into the mitochondrial intermembrane space. Following the reaction, the newly synthesized acylcarnitine is transported into the mitochondrial matrix by a mitochondrial carnitine/acylcarnitine carrier protein found in the mitochondrial inner membrane. Once in the matrix, 5-hydroxyoct-2-enedioylcarnitine can react with the carnitine O-palmitoyltransferase 2 enzyme found in the mitochondrial inner membrane to once again form 5-hydroxyoct-2-enedioyl-CoA and L-carnitine. 5-hydroxyoct-2-enedioyl-CoA then enters into the mitochondrial beta-oxidation pathway to form aceytl-CoA. Acetyl-CoA can go on to enter the TCA cycle, or it can react with L-carnitine to form L-acetylcarnitine in a reaction catalyzed by Carnitine O-acetyltransferase. This reaction can occur in both directions, and L-acetylcarnitine and CoA can react to form acetyl-CoA and L-carnitine in certain circumstances. Finally, acetyl-CoA in the cytosol can be catalyzed by acetyl-CoA carboxylase 1 to form malonyl-CoA, which inhibits the action of carnitine O-palmitoyltransferase 1, thereby preventing 5-hydroxyoct-2-enedioylcarnitine from forming and thereby preventing it from being transported into the mitochondria.

## References
PMID 1607358, PMID 8584017, PMID 14702039, PMID 12189492, PMID 7892212

Pathway: Acylcarnitine 5-hydroxyoct-2-enedioylcarnitine (SMP0123386, PW124842)